L-phenylalanine biosynthesis in Saliterribacillus persicus

Class: Amino-acid biosynthesis. Proteins placed by automatic annotation (unreviewed entries).

Sub-pathway: phenylpyruvate from prephenate
Step 1 of 1: prephenate dehydratase (EC 4.2.1.51). Genes: pheA (DFR57_109141, A0A368XHC0)
  prephenate + H(+) = 3-phenylpyruvate + CO2 + H2O [RHEA:21648]
